MapMan bin: RNA processing > pre-mRNA splicing > U6-associated LSm accessory ribonucleoprotein complex
Species: Schrenkiella parvula
Database: MapMan bin assignment (PLAZA 5.0)
Identifier: 16.2.3
Parent bin: RNA processing > pre-mRNA splicing
Child terms with annotated genes: RNA processing > pre-mRNA splicing > U6-associated LSm accessory ribonucleoprotein complex > component LSm1 (2); RNA processing > pre-mRNA splicing > U6-associated LSm accessory ribonucleoprotein complex > component LSm2 (1); RNA processing > pre-mRNA splicing > U6-associated LSm accessory ribonucleoprotein complex > component LSm3 (2); RNA processing > pre-mRNA splicing > U6-associated LSm accessory ribonucleoprotein complex > component LSm4 (2); RNA processing > pre-mRNA splicing > U6-associated LSm accessory ribonucleoprotein complex > component LSm5 (1); RNA processing > pre-mRNA splicing > U6-associated LSm accessory ribonucleoprotein complex > component LSm6 (2); RNA processing > pre-mRNA splicing > U6-associated LSm accessory ribonucleoprotein complex > component LSm7 (1); RNA processing > pre-mRNA splicing > U6-associated LSm accessory ribonucleoprotein complex > component LSm8 (1)

RNA processing > pre-mRNA splicing > U6-associated LSm accessory ribonucleoprotein complex > component LSm1 (2):
Sp1g17040, Sp3g12340

RNA processing > pre-mRNA splicing > U6-associated LSm accessory ribonucleoprotein complex > component LSm2 (1):
- Sp1g02320

RNA processing > pre-mRNA splicing > U6-associated LSm accessory ribonucleoprotein complex > component LSm3 (2):
Sp1g18830 Sp5g31990

RNA processing > pre-mRNA splicing > U6-associated LSm accessory ribonucleoprotein complex > component LSm4 (2):
Sp3g04360, Sp2g20890

RNA processing > pre-mRNA splicing > U6-associated LSm accessory ribonucleoprotein complex > component LSm5 (1):
Sp2g19260

RNA processing > pre-mRNA splicing > U6-associated LSm accessory ribonucleoprotein complex > component LSm6 (2):
- Sp5g03330
- Sp4g25890

RNA processing > pre-mRNA splicing > U6-associated LSm accessory ribonucleoprotein complex > component LSm7 (1):
Sp2g14670

RNA processing > pre-mRNA splicing > U6-associated LSm accessory ribonucleoprotein complex > component LSm8 (1):
- Sp5g20640
